Organism: Tripterygium wilfordii
Source: MapMan bin assignment (PLAZA 5.0)

Genes assigned to this bin (9):
TWI14G0840, TWI23G0500, TWI32G0717, TWI36G1046, TWI38G0966, TWI39G0777, TWI56G1357, TWI60G0927, TWI63G1175

MapMan bin: Phytohormone action > auxin > perception and signal transduction > substrate adaptor of SCF ubiquitin ligase (TIR1/AFB)
Identifier: 11.2.2.1
Parent bin: Phytohormone action > auxin > perception and signal transduction
